Organism: Arabidopsis thaliana
Source: MapMan bin assignment (PLAZA 5.0)

Genes assigned to this bin (1):
- DG1 (Tetratricopeptide repeat (TPR)-like superfamily protein)

MapMan bin: RNA processing > organelle machinery > post-transcriptional gene expression regulation > plastidial mRNA processing factor (DG1)
Identifier: 16.11.5.11
Parent bin: RNA processing > organelle machinery > post-transcriptional gene expression regulation
